# GFRA2
Organism: Equus caballus

Ligands in cell-cell communication lists:
1. GDNF: listed by ConnectomeDB2025; inferred from the human pair; PMID 9407096
2. NRTN: listed by ConnectomeDB2025; inferred from the human pair; PMID 10829012, 9182803, 9883723